Transport, Outer Membrane Porin in Lactobacillus composti DSM 18527 JCM 14202
Subsystem of EMBL GEMs Lactobacillus composti DSM 18527 JCM 14202, a genome-scale metabolic model of Lactobacillus composti DSM 18527 JCM 14202. It holds 47 reactions and 2 genes.
The model file names no subsystems; reactions are grouped by the subsystem or pathway that their identifiers have in BiGG, VMH, KEGG or MetaCyc, so a group may be only a fragment of its pathway.

- (R)-Propane-1,2-diol [extracellular space] <-> (R)-Propane-1,2-diol [periplasm]. (R)-Propane-1,2-diol transport via diffusion (extracellular to periplasm), no gene assigned.
- 2,3-diaminopropionate [extracellular space] <-> 2,3-diaminopropionate [periplasm]. 2,3-diaminopropionate transport via diffusion, no gene assigned.
- D-Glycerate 2-phosphate [extracellular space] <-> D-Glycerate 2-phosphate [periplasm]. D Glycerate 2 phosphate transport via diffusion extracellular to periplasm, no gene assigned.
- 3 Hydroxyphenylacetic acid [extracellular space] <-> 3 Hydroxyphenylacetic acid [periplasm]. 3 hydroxyphenylacetic acid transport via diffusion extracellular to periplasm, encoded by WP_035451218.1.
- 3-Phospho-D-glycerate [extracellular space] <-> 3-Phospho-D-glycerate [periplasm]. 3 Phospho D glycerate transport via diffusion extracellular to periplasm, no gene assigned.
- L-alanine-D-glutamate-meso-2,6-diaminoheptanedioate-D-alanine [extracellular space] <-> L-alanine-D-glutamate-meso-2,6-diaminoheptanedioate-D-alanine [periplasm]. LalaDgluMdapDala (pentapeptide) transport via diffusion (extracellular to periplasm), no gene assigned.
- Agmatine [extracellular space] <-> Agmatine [periplasm]. Agmatine transport via diffusion (extracellular to periplasm), no gene assigned.
- L-Alanine [extracellular space] <-> L-Alanine [periplasm]. L-alanine transport via diffusion (extracellular to periplasm), no gene assigned.
- N-Acetyl-D-glucosamine(anhydrous)N-Acetylmuramic acid [extracellular space] <-> N-Acetyl-D-glucosamine(anhydrous)N-Acetylmuramic acid [periplasm]. GlcNAc-anhMurNAc transport via diffusion (extracellular to periplasm), no gene assigned.
- Beta-Alanine [extracellular space] <-> Beta-Alanine [periplasm]. Beta-alanine transport via diffusion (extracellular to periplasm), no gene assigned.
- Cadmium [extracellular space] <-> Cadmium [periplasm]. Cadmium (Cd+2) transport via diffusion (extracellular to periplasm), no gene assigned.
- Cellobiose [extracellular space] <-> Cellobiose [periplasm]. Cellobiose transport transport via diffusion extracellular to periplasm, encoded by WP_035451218.1.
- Cellobiose [periplasm] -> Cellobiose [cytosol]. Cellobiose transport via permease, no gene assigned.
- Cu2+ [extracellular space] <-> Cu2+ [periplasm]. Copper (Cu+2) transport via diffusion (extracellular to periplasm), no gene assigned.
- D Arabinose [extracellular space] <-> D Arabinose [periplasm]. D-arabinose transport via diffusion (extracellular to periplasm), encoded by WP_035451218.1.
- Decanoate (n-C10:0) [extracellular space] <-> Decanoate (n-C10:0) [periplasm]. Decanoate transport via diffusion (extracellular to periplasm), no gene assigned.
- Deoxyribose [extracellular space] <-> Deoxyribose [periplasm]. Deoxyribose transport via diffusion extracellular to periplasm, no gene assigned.
- D-Serine [extracellular space] <-> D-Serine [periplasm]. D-serine transport via diffusion (extracellular to periplasm), no gene assigned.
- D-Fructose 6-phosphate [extracellular space] <-> D-Fructose 6-phosphate [periplasm]. Fructose 6-phosphate transport via diffusion (extracellular to periplasm), no gene assigned.
- D-Fructose [extracellular space] <-> D-Fructose [periplasm]. D-fructose transport via diffusion (extracellular to periplasm), no gene assigned.
- Sn-Glycero-3-phosphocholine [extracellular space] <-> Sn-Glycero-3-phosphocholine [periplasm]. Glycero-3-phosphocholine transport via diffusion (extracellular to periplasm), no gene assigned.
- D-Glucose 6-phosphate [extracellular space] <-> D-Glucose 6-phosphate [periplasm]. Glucose 6-phosphate transport via diffusion (extracellular to periplasm), no gene assigned.
- L-Galactonate [extracellular space] <-> L-Galactonate [periplasm]. L-galactonate transport via diffusion (extracellular to periplasm), no gene assigned.
- D-Glucosamine 6-phosphate [extracellular space] <-> D-Glucosamine 6-phosphate [periplasm]. D-glucosamine 6-phosphate transport via diffusion (extracellular to periplasm), no gene assigned.
- D-Glucuronate [extracellular space] <-> D-Glucuronate [periplasm]. D-glucuronat transport via diffusion (extracellular to periplasm), no gene assigned.
- Glycerol 3-phosphate [extracellular space] <-> Glycerol 3-phosphate [periplasm]. Glycerol-3-phosphate transport via diffusion (extracellular to periplasm), no gene assigned.
- Glycine [extracellular space] <-> Glycine [periplasm]. Glycine transport via diffusion (extracellular to periplasm), no gene assigned.
- H2O [extracellular space] <-> H2O [periplasm]. H2O transport via diffusion (extracellular to periplasm), spontaneous (no gene).
- Hydrogen sulfide [extracellular space] <-> Hydrogen sulfide [periplasm]. H2s transport via diffusion (extracellular to periplasm), no gene assigned.
- Hg2+ [extracellular space] <-> Hg2+ [periplasm]. Mercury (Hg+2) transport via diffusion (extracellular to periplasm), no gene assigned.
- Hexanoate (n-C6:0) [extracellular space] <-> Hexanoate (n-C6:0) [periplasm]. Hexanoate transport via diffusion (extracellular to periplasm), no gene assigned.
- Isocitrate [extracellular space] <-> Isocitrate [periplasm]. Citrate transport via diffusion extracellular to periplasm, no gene assigned.
- L-Lysine [extracellular space] <-> L-Lysine [periplasm]. L-lysine transport via diffusion (extracellular to periplasm), no gene assigned.
- D-Mannose 6-phosphate [extracellular space] <-> D-Mannose 6-phosphate [periplasm]. Mannose 6-phosphate transport via diffusion (extracellular to periplasm), no gene assigned.
- Magnesium [extracellular space] <-> Magnesium [periplasm]. Magnesium (Mg+2) transport via diffusion (extracellular to periplasm), no gene assigned.
- Mn2+ [extracellular space] <-> Mn2+ [periplasm]. Manganese (Mn+2) transport via diffusion (extracellular to periplasm), no gene assigned.
- Nitrous oxide [extracellular space] <-> Nitrous oxide [periplasm]. Nitrious oxide transport via diffusion (extracellular to periplasm), no gene assigned.
- Ammonium [extracellular space] <-> Ammonium [periplasm]. Ammonia transport via diffusion (extracellular to periplasm), spontaneous (no gene).
- Nickel [extracellular space] <-> Nickel [periplasm]. Nickel transport via diffusion (extracellular to periplasm), no gene assigned.
- Nitrite [extracellular space] <-> Nitrite [periplasm]. Nitrite transport via diffusion (extracellular to periplasm), no gene assigned.
- Octanoate (n-C8:0) [extracellular space] <-> Octanoate (n-C8:0) [periplasm]. Octanoate transport via diffusion (extracellular to periplasm), no gene assigned.
- Raffinose [extracellular space] <-> Raffinose [periplasm]. Raffinose transport transport via diffusion extracellular to periplasm, encoded by WP_035451218.1.
- Sucrose [extracellular space] <-> Sucrose [periplasm]. Sucrose transport transport via diffusion (extracellular to periplasm), no gene assigned.
- Sucrose [periplasm] -> Sucrose [cytosol]. Sucrose transport via permease, encoded by WP_035452161.1.
- Tetrathionate [extracellular space] <-> Tetrathionate [periplasm]. Tetrathionate transport via diffusion extracellular to periplasm, no gene assigned.
- D-Xylose [extracellular space] <-> D-Xylose [periplasm]. D-xylose transport via diffusion (extracellular to periplasm), no gene assigned.
- Zinc [extracellular space] <-> Zinc [periplasm]. Zinc (Zn+2) transport via diffusion (extracellular to periplasm), no gene assigned.